MapMan bin: Protein modification > S-glutathionylation > glutaredoxin
Species: Sequoiadendron giganteum
Database: MapMan bin assignment (PLAZA 5.0)
Identifier: 18.8.1
Parent bin: Protein modification > S-glutathionylation

Genes assigned to this bin (13):
SEGI_30793, SEGI_20787, SEGI_11227, SEGI_18425, SEGI_28939, SEGI_38753, SEGI_15848, SEGI_08366, SEGI_33327, SEGI_28104, SEGI_28659, SEGI_32567, SEGI_10129
